A KEGG organism pathway
Organism: Telmatocola sphagniphila (Prokaryotes > Bacteria > Planctomycetota > Telmatocola)
The steps and any description are KEGG's general ones. This genome's genes are matched to them by orthology.

## Reaction sequence 1 (genes listed for only part of it)
(1) D-Glyceraldehyde 3-phosphate + Pyruvate <=> 1-Deoxy-D-xylulose 5-phosphate. Pyruvate + D-Glyceraldehyde 3-phosphate <=> 1-Deoxy-D-xylulose 5-phosphate + CO2 (R05636, EC 2.2.1.7). Catalysed by 1-deoxy-D-xylulose-5-phosphate synthase: dxs (KIH39_05215).
(2) 1-Deoxy-D-xylulose 5-phosphate => 2-C-Methyl-D-erythritol 4-phosphate. 2-C-Methyl-D-erythritol 4-phosphate + NADP+ <=> 1-Deoxy-D-xylulose 5-phosphate + NADPH + H+ (R05688, EC 1.1.1.267). Catalysed by 1-deoxy-D-xylulose-5-phosphate reductoisomerase: dxr (KIH39_02525).
(3) 2-C-Methyl-D-erythritol 4-phosphate => 4-(Cytidine 5'-diphospho)-2-C-methyl-D-erythritol. 2-C-Methyl-D-erythritol 4-phosphate + CTP <=> 4-(Cytidine 5'-diphospho)-2-C-methyl-D-erythritol + Diphosphate (R05633, EC 2.7.7.60). Catalysed by 2-C-methyl-D-erythritol 4-phosphate cytidylyltransferase: ispD (KIH39_05080).
(4) 4-(Cytidine 5'-diphospho)-2-C-methyl-D-erythritol => 2-Phospho-4-(cytidine 5'-diphospho)-2-C-methyl-D-erythritol. 4-(Cytidine 5'-diphospho)-2-C-methyl-D-erythritol + ATP <=> 2-Phospho-4-(cytidine 5'-diphospho)-2-C-methyl-D-erythritol + ADP (R05634, EC 2.7.1.148). Catalysed by 4-diphosphocytidyl-2-C-methyl-D-erythritol kinase: ispE (KIH39_01390).
(5) 2-Phospho-4-(cytidine 5'-diphospho)-2-C-methyl-D-erythritol => 2-C-Methyl-D-erythritol 2,4-cyclodiphosphate. 2-Phospho-4-(cytidine 5'-diphospho)-2-C-methyl-D-erythritol <=> 2-C-Methyl-D-erythritol 2,4-cyclodiphosphate + CMP (R05637, EC 4.6.1.12). Catalysed by 2-C-methyl-D-erythritol 2,4-cyclodiphosphate synthase: ispF (KIH39_21555).
(6) 2-C-Methyl-D-erythritol 2,4-cyclodiphosphate => 1-Hydroxy-2-methyl-2-butenyl 4-diphosphate. 2-C-Methyl-D-erythritol 2,4-cyclodiphosphate + 2 Reduced ferredoxin <=> 1-Hydroxy-2-methyl-2-butenyl 4-diphosphate + H2O + 2 Oxidized ferredoxin (R08689, EC 1.17.7.1). Catalysed by (E)-4-hydroxy-3-methylbut-2-enyl-diphosphate synthase: ispG (KIH39_02850). Alternatively: 1-Hydroxy-2-methyl-2-butenyl 4-diphosphate + H2O + Oxidized flavodoxin <=> 2-C-Methyl-D-erythritol 2,4-cyclodiphosphate + Reduced flavodoxin (R10859, EC 1.17.7.3). Catalysed by (E)-4-hydroxy-3-methylbut-2-enyl-diphosphate synthase: ispG.
(7) 1-Hydroxy-2-methyl-2-butenyl 4-diphosphate => Isopentenyl diphosphate. 1-Hydroxy-2-methyl-2-butenyl 4-diphosphate + 2 Reduced ferredoxin + 2 H+ <=> Isopentenyl diphosphate + 2 Oxidized ferredoxin + H2O (R05884, EC 1.17.7.4). Catalysed by 4-hydroxy-3-methylbut-2-en-1-yl diphosphate reductase: ispH (KIH39_12395).
(8) Isopentenyl diphosphate <=> Dimethylallyl diphosphate. Reaction R01123. No gene is listed for this step.

## Reaction sequence 2
(1) Dimethylallyl diphosphate + Isopentenyl diphosphate => Geranyl diphosphate. Dimethylallyl diphosphate + Isopentenyl diphosphate <=> Diphosphate + Geranyl diphosphate (R01658, EC 2.5.1.1). Catalysed by geranylgeranyl diphosphate synthase, type II: KIH39_05210.
(2) Geranyl diphosphate + Isopentenyl diphosphate => trans,trans-Farnesyl diphosphate. Geranyl diphosphate + Isopentenyl diphosphate <=> Diphosphate + trans,trans-Farnesyl diphosphate (R02003, EC 2.5.1.10). Catalysed by geranylgeranyl diphosphate synthase, type II: KIH39_05210.
(3) trans,trans-Farnesyl diphosphate + Isopentenyl diphosphate => Geranylgeranyl diphosphate. trans,trans-Farnesyl diphosphate + Isopentenyl diphosphate <=> Diphosphate + Geranylgeranyl diphosphate (R02061, EC 2.5.1.29). Catalysed by geranylgeranyl diphosphate synthase, type II: KIH39_05210.

## Further reactions
* Acetyl-CoA <=> Acetoacetyl-CoA. 2 Acetyl-CoA <=> CoA + Acetoacetyl-CoA (R00238, EC 2.3.1.9). Catalysed by acetyl-CoA C-acetyltransferase: KIH39_03600.
* trans-Anhydromevalonate 5-phosphate => Isopentenyl phosphate. trans-Anhydromevalonate 5-phosphate <=> Isopentenyl phosphate + CO2 (R12895, EC 4.1.1.126). Catalysed by flavin prenyltransferase: KIH39_02435.
* 1-Hydroxy-2-methyl-2-butenyl 4-diphosphate => Dimethylallyl diphosphate. Dimethylallyl diphosphate + 2 Oxidized ferredoxin + H2O <=> 1-Hydroxy-2-methyl-2-butenyl 4-diphosphate + 2 Reduced ferredoxin + 2 H+ (R08210, EC 1.17.7.4). Catalysed by 4-hydroxy-3-methylbut-2-en-1-yl diphosphate reductase: ispH.
* trans,trans-Farnesyl diphosphate => di-trans,poly-cis-Undecaprenyl diphosphate. trans,trans-Farnesyl diphosphate + 8 Isopentenyl diphosphate <=> di-trans,poly-cis-Undecaprenyl diphosphate + 8 Diphosphate (R06447, EC 2.5.1.31). Catalysed by undecaprenyl diphosphate synthase: KIH39_05830.
* trans,trans-Farnesyl diphosphate => all-trans-Octaprenyl diphosphate. trans,trans-Farnesyl diphosphate + 5 Isopentenyl diphosphate <=> all-trans-Octaprenyl diphosphate + 5 Diphosphate (R09248, EC 2.5.1.90). Catalysed by octaprenyl-diphosphate synthase: KIH39_05860.
* S-Farnesyl protein => Protein C-terminal S-farnesyl-L-cysteine. S-Farnesyl protein + H2O <=> Protein C-terminal S-farnesyl-L-cysteine + Peptide (R09845, EC 3.4.24.84). Catalysed by STE24 endopeptidase: KIH39_14380.

## Compounds on the reference map, across all species
Pyruvate; Acetyl-CoA; D-Glyceraldehyde 3-phosphate; Isopentenyl diphosphate; Dimethylallyl diphosphate; Acetoacetyl-CoA; Geranyl diphosphate; Geranylgeranyl diphosphate; (S)-3-Hydroxy-3-methylglutaryl-CoA; (R)-Mevalonate; trans,trans-Farnesyl diphosphate; (R)-5-Phosphomevalonate; (2E,6E)-Farnesol; (R)-5-Diphosphomevalonate; all-trans-Hexaprenyl diphosphate; cis-1,4-Polyisoprene; 2-trans,6-trans-Farnesal; all-trans-Nonaprenyl diphosphate; all-trans-Octaprenyl diphosphate; all-trans-Heptaprenyl diphosphate; Protein C-terminal S-farnesyl-L-cysteine; di-trans,poly-cis-Undecaprenyl diphosphate; Protein C-terminal S-farnesyl-L-cysteine methyl ester; Phytyl diphosphate; ditrans,polycis-Polyprenyl diphosphate; Polyprenol; 2-C-Methyl-D-erythritol 4-phosphate; 4-(Cytidine 5'-diphospho)-2-C-methyl-D-erythritol; 2-Phospho-4-(cytidine 5'-diphospho)-2-C-methyl-D-erythritol; 1-Deoxy-D-xylulose 5-phosphate; 2-C-Methyl-D-erythritol 2,4-cyclodiphosphate; 1-Hydroxy-2-methyl-2-butenyl 4-diphosphate; Isoprene; 2-cis,6-trans-Farnesyl diphosphate; all-trans-Decaprenyl diphosphate; trans,octacis-Decaprenyl diphosphate; Farnesylcysteine; 2-cis,6-cis-Farnesyl diphosphate; tritrans,heptacis-Undecaprenyl diphosphate; trans,polycis-Polyprenyl diphosphate; S-Farnesyl protein; trans,trans-Farnesyl phosphate; Isopentenyl phosphate; (R)-Mevalonate 3-phosphate; (R)-Mevalonate 3,5-bisphosphate; trans-Anhydromevalonate 5-phosphate

This pathway is Terpenoid backbone biosynthesis - Telmatocola sphagniphila.
KEGG pathway tsph00900
Class: Metabolism > Metabolism of terpenoids and polyketides

Terpenoids, also known as isoprenoids, are a large class of natural products consisting of isoprene (C5) units. There are two biosynthetic pathways, the mevalonate pathway and the non-mevalonate pathway or the MEP/DOXP pathway, for the terpenoid building blocks: isopentenyl diphosphate (IPP) and dimethylallyl diphosphate (DMAPP). The action of prenyltransferases then generates higher-order building blocks: geranyl diphosphate (GPP), farsenyl diphosphate (FPP), and geranylgeranyl diphosphate (GGPP), which are the precursors of monoterpenoids (C10), sesquiterpenoids (C15), and diterpenoids (C20), respectively. Condensation of these building blocks gives rise to the precursors of sterols (C30) and carotenoids (C40). The MEP/DOXP pathway is absent in higher animals and fungi, but in green plants the MEP/DOXP and mevalonate pathways co-exist in separate cellular compartments. The MEP/DOXP pathway, operating in the plastids, is responsible for the formation of essential oil monoterpenes and linalyl acetate, some sesquiterpenes, diterpenes, and carotenoids and phytol. The mevalonate pathway, operating in the cytosol, gives rise to triterpenes, sterols, and most sesquiterpenes.

## Related pathways
* Glycolysis / Gluconeogenesis; Ubiquinone and other terpenoid-quinone biosynthesis; Cysteine and methionine metabolism; Carotenoid biosynthesis; Sesquiterpenoid and triterpenoid biosynthesis
